Disease: Hypoparathyroidism, Autosomal Recessive
Species: Mus musculus
Database: Rat Genome Database disease ontology annotations
Identifier: DOID:9005354
Parent terms: is a familial isolated hypoparathyroidism
Evidence codes: ISO sequence orthology

Genes annotated directly (1):
- Pth (parathyroid hormone): ISO PMID:1302009
